MapMan bin: Chromatin organisation > post-translational histone modification > histone lysine methylation > class-I histone methyltransferase activities
Species: Tripterygium wilfordii
Database: MapMan bin assignment (PLAZA 5.0)
Identifier: 12.3.3.2
Parent bin: Chromatin organisation > post-translational histone modification > histone lysine methylation
Child terms with annotated genes: Chromatin organisation > post-translational histone modification > histone lysine methylation > class-I histone methyltransferase activities > PRC2 histone methylation complex (28)

Chromatin organisation > post-translational histone modification > histone lysine methylation > class-I histone methyltransferase activities > PRC2 histone methylation complex (28):
- TWI23G0847
- TWI18G0805
- TWI14G1140
- TWI14G0713
- TWI73G0229
- TWI34G1328
- TWI79G0629
- TWI34G0864
- TWI32G1253
- TWI34G0064
- TWI12G1422
- TWI36G1529
- TWI32G1189
- TWI12G1005
- TWI59G0355
- TWI60G0929
- TWI74G1583
- TWI32G0091
- TWI23G0841
- TWI56G1220
- TWI59G0349
- TWI23G0290
- TWI63G0537
- TWI09G0941
- TWI75G1010
- TWI60G0135
- TWI09G0496
- TWI39G0013
